EMBL GEMs Methyloligella halotolerans VKM B 2706: Glycine, serine, alanine, and threonine metabolism
Organism: Methyloligella halotolerans VKM B 2706
3 reactions and 1 gene.
The model file names no subsystems; reactions are grouped by the subsystem or pathway that their identifiers have in BiGG, VMH, KEGG or MetaCyc, so a group may be only a fragment of its pathway.

1. HSDx, EC 1.1.1.3
   L-Homoserine + NAD+ ⇌ L-Aspartate 4-semialdehyde + H+ + NADH  (cytosol)

2. L-allo-Threonine Aldolase (THRA2i), EC 4.1.2.5
   L-Allo-threonine → Acetaldehyde + Glycine  (cytosol)
   Genes: WP_069093844.1

3. Threonine aldolase (THRAi), EC 4.1.2.5
   L-Threonine → Acetaldehyde + Glycine  (cytosol)
   Genes: WP_069093844.1